A KEGG organism pathway
Organism: Camelus dromedarius (Arabian camel) (Eukaryotes > Animals > Mammals > Artiodactyla)
Genes are placed on KEGG's reference pathway by orthology. The organism may not use every step.

Interactions and regulation (reference wiring, genes placed by orthology):
- L-Glutamate activates GRIA1/GRIA2, GRIN1 group (GRIN1, GRIN2A, GRIN2B, GRIN2C, GRIN2D) and GRM1/GRM5.
- GRIA1/GRIA2 acts indirectly on GRIN1 group.
- GRIN1 group is linked to CALM2 group (CALM2, CALML4, CALM1, CALM3, CALML6, CALML5) via Calcium cation.
- CALM2 group is linked to CACNA1C and ITPR1/ITPR2/ITPR3 via Calcium cation.
- CALM2 group activates PPP3CA group (PPP3CA, PPP3CB, PPP3CC, PPP3R2, PPP3R1), ADCY1/ADCY8, CAMK2D group (CAMK2D, CAMK2B, CAMK2G, CAMK2A), HRAS/KRAS/NRAS and CAMK4.
- ADCY1/ADCY8 is linked to PRKACB/PRKACA and RAPGEF3 via 3',5'-Cyclic AMP.
- RAPGEF3 activates RAP1A/RAP1B.
- RAP1A/RAP1B activates BRAF/RAF1/ARAF.
- BRAF/RAF1/ARAF activates MAP2K1/MAP2K2.
- MAP2K1/MAP2K2 activates MAPK1/MAPK3.
- MAPK1/MAPK3 activates RPS6KA2 group (RPS6KA2, RPS6KA3, RPS6KA6, RPS6KA1).
- RPS6KA2 group activates ATF4 by phosphorylation.
- PRKACB/PRKACA activates RAP1A/RAP1B and MAPK1/MAPK3.
- PRKACB/PRKACA activates GRIA1/GRIA2 and PPP1R1A by phosphorylation.
- PPP1R1A inhibits PPP1CB/PPP1CC/PPP1CA.
- PPP1CB/PPP1CC/PPP1CA inhibits CAMK2D group.
- CAMK2D group activates GRM1/GRM5.
- CAMK2D group activates GRIA1/GRIA2 by phosphorylation.
- CAMK2D group acts indirectly on MAPK1/MAPK3.
- GRM1/GRM5 activates 105087414 [GNAQ].
- 105087414 [GNAQ] activates PLCB2 group (PLCB2, PLCB1, PLCB4, PLCB3).
- PLCB2 group is linked to PRKCA/PRKCB/PRKCG via Diacylglycerol.
- PLCB2 group is linked to ITPR1/ITPR2/ITPR3 via D-myo-Inositol 1,4,5-trisphosphate.
- PRKCA/PRKCB/PRKCG acts indirectly on GRIN1 group.
- PPP3CA group inhibits PPP1R1A.
- HRAS/KRAS/NRAS activates BRAF/RAF1/ARAF.
- CAMK4 activates EP300/CREBBP by phosphorylation.
- EP300/CREBBP binds ATF4.

Genes:
- CALM2 (105092364): calmodulin-2 [K02183]
- CALML4 (105093281): calmodulin-like protein 4 isoform X1 [K02183]
- CALM1 (105096001): calmodulin-1 [K02183]
- CALM3 (105104026): calmodulin-3 [K02183]
- CALML6 (105105602): LOW QUALITY PROTEIN: calmodulin-like protein 6 [K02183]
- CALML5 (116147086): calmodulin-like [K02183]
- PRKCA (105092299): protein kinase C alpha type isoform X1 [K02677; EC 2.7.11.13]
- HRAS (105105427): GTPase HRas isoform X1 [K02833]
- PRKACB (105095035): cAMP-dependent protein kinase catalytic subunit beta isoform X1 [K04345; EC 2.7.11.11]
- PRKACA (105100776): cAMP-dependent protein kinase catalytic subunit alpha [K04345; EC 2.7.11.11]
- PPP3CA (105089593): serine/threonine-protein phosphatase 2B catalytic subunit alpha isoform isoform X1 [K04348; EC 3.1.3.16]
- PPP3CB (105092463): serine/threonine-protein phosphatase 2B catalytic subunit beta isoform isoform X1 [K04348; EC 3.1.3.16]
- PPP3CC (105102643): serine/threonine-protein phosphatase 2B catalytic subunit gamma isoform isoform X1 [K04348; EC 3.1.3.16]
- RAP1A (105102039): ras-related protein Rap-1A [K04353]
- BRAF (105091663): serine/threonine-protein kinase B-raf isoform X1 [K04365; EC 2.7.11.1]
- RAF1 (105093099): RAF proto-oncogene serine/threonine-protein kinase isoform X1 [K04366; EC 2.7.11.1]
- MAP2K1 (105093267): dual specificity mitogen-activated protein kinase kinase 1 [K04368; EC 2.7.12.2]
- MAP2K2 (105105302): dual specificity mitogen-activated protein kinase kinase 2 isoform X1 [K04369; EC 2.7.12.2]
- MAPK1 (105095214): mitogen-activated protein kinase 1 [K04371; EC 2.7.11.24]
- MAPK3 (105102769): mitogen-activated protein kinase 3 [K04371; EC 2.7.11.24]
- RPS6KA2 (105086277): ribosomal protein S6 kinase alpha-2 isoform X1 [K04373; EC 2.7.11.1]
- RPS6KA3 (105095315): ribosomal protein S6 kinase alpha-3 isoform X1 [K04373; EC 2.7.11.1]
- RPS6KA6 (105097177): ribosomal protein S6 kinase alpha-6 isoform X1 [K04373; EC 2.7.11.1]
- RPS6KA1 (105100692): ribosomal protein S6 kinase alpha-1 isoform X1 [K04373; EC 2.7.11.1]
- ATF4 (105091928): cyclic AMP-dependent transcription factor ATF-4 [K04374]
- EP300 (105091909): histone acetyltransferase p300 [K04498; EC 2.3.1.48]
- CREBBP (105099829): CREB-binding protein [K04498; EC 2.3.1.48]
- CAMK2D (105089916): calcium/calmodulin-dependent protein kinase type II subunit delta isoform X8 [K04515; EC 2.7.11.17]
- CAMK2B (105092345): calcium/calmodulin-dependent protein kinase type II subunit beta isoform X1 [K04515; EC 2.7.11.17]
- CAMK2G (105092453): calcium/calmodulin-dependent protein kinase type II subunit gamma [K04515; EC 2.7.11.17]
- CAMK2A (105098484): calcium/calmodulin-dependent protein kinase type II subunit alpha isoform X1 [K04515; EC 2.7.11.17]
- GRM1 (105092074): metabotropic glutamate receptor 1 [K04603]
- GRM5 (105098361): LOW QUALITY PROTEIN: metabotropic glutamate receptor 5 [K04604]
- 105087414: guanine nucleotide-binding protein G(q) subunit alpha isoform X1 [K04634]
- CACNA1C (105100748): voltage-dependent L-type calcium channel subunit alpha-1C isoform X1 [K04850]
- ITPR1 (105093156): inositol 1,4,5-trisphosphate receptor type 1 isoform X2 [K04958]
- ITPR2 (105102013): inositol 1,4,5-trisphosphate receptor type 2 [K04959]
- ITPR3 (105101373): inositol 1,4,5-trisphosphate receptor type 3 isoform X1 [K04960]
- GRIA1 (105095156): glutamate receptor 1 isoform X1 [K05197]
- GRIA2 (105101175): glutamate receptor 2 isoform X3 [K05198]
- GRIN1 (105106183): glutamate receptor ionotropic, NMDA 1 isoform X1 [K05208]
- GRIN2A (105089056): glutamate receptor ionotropic, NMDA 2A [K05209]
- GRIN2B (105096536): glutamate receptor ionotropic, NMDA 2B [K05210]
- GRIN2C (105104658): LOW QUALITY PROTEIN: glutamate receptor ionotropic, NMDA 2C [K05211]
- GRIN2D (105098957): LOW QUALITY PROTEIN: glutamate receptor ionotropic, NMDA 2D [K05212]
- PLCB2 (105096910): LOW QUALITY PROTEIN: 1-phosphatidylinositol 4,5-bisphosphate phosphodiesterase beta-2 [K05858; EC 3.1.4.11]
- PLCB1 (105101292): 1-phosphatidylinositol 4,5-bisphosphate phosphodiesterase beta-1 isoform X1 [K05858; EC 3.1.4.11]
- PLCB4 (105101500): 1-phosphatidylinositol 4,5-bisphosphate phosphodiesterase beta-4 isoform X1 [K05858; EC 3.1.4.11]
- PLCB3 (105101545): 1-phosphatidylinositol 4,5-bisphosphate phosphodiesterase beta-3 isoform X4 [K05858; EC 3.1.4.11]
- CAMK4 (105095388): calcium/calmodulin-dependent protein kinase type IV isoform X2 [K05869; EC 2.7.11.17]
- PPP3R2 (116152568): calcineurin subunit B type 2 [K06268]
- PPP3R1 (116157512): calcineurin subunit B type 1 [K06268]
- PPP1CB (105098564): serine/threonine-protein phosphatase PP1-beta catalytic subunit [K06269; EC 3.1.3.16]
- PPP1CC (105102484): serine/threonine-protein phosphatase PP1-gamma catalytic subunit isoform X1 [K06269; EC 3.1.3.16]
- PPP1CA (105104430): LOW QUALITY PROTEIN: serine/threonine-protein phosphatase PP1-alpha catalytic subunit [K06269; EC 3.1.3.16]
- KRAS (105100066): GTPase KRas isoform X1 [K07827]
- NRAS (105089630): GTPase NRas [K07828]
- RAP1B (105101089): ras-related protein Rap-1b [K07836]
- RAPGEF3 (105103807): rap guanine nucleotide exchange factor 3 isoform X1 [K08014]
- ADCY1 (105095715): adenylate cyclase type 1 [K08041; EC 4.6.1.1]
- ADCY8 (105096450): adenylate cyclase type 8 isoform X2 [K08048; EC 4.6.1.1]
- PPP1R1A (105100998): protein phosphatase 1 regulatory subunit 1A [K08050]
- ARAF (105102848): serine/threonine-protein kinase A-Raf isoform X1 [K08845; EC 2.7.11.1]
- PRKCB (105094833): protein kinase C beta type isoform X1 [K19662; EC 2.7.11.13]
- PRKCG (105103265): protein kinase C gamma type [K19663; EC 2.7.11.13]

Name of this pathway: Long-term potentiation - Camelus dromedarius (Arabian camel)
KEGG pathway cdk04720
Class: Organismal Systems > Nervous system
